A KEGG organism pathway
Organism: Malaciobacter halophilus (Prokaryotes > Bacteria > Campylobacterota > Malaciobacter)
Projected from a reference pathway through KEGG orthologs, so not all of it need apply to this organism.

[Genes]
- fau (AHALO_1753): 5-formyltetrahydrofolate cycloligase [K01934; EC 6.3.3.2]
- folA (AHALO_2320): dihydrofolate reductase [K00287; EC 1.5.1.3]
- glyA2 (AHALO_0037): serine hydroxymethyltransferase [K00600; EC 2.1.2.1]
- glyA1 (AHALO_0791): serine hydroxymethyltransferase [K00600; EC 2.1.2.1]
- thyA (AHALO_2321): thymidylate synthase [K00560; EC 2.1.1.45]
- metH (AHALO_0162): cobalamin-dependent methionine synthase [K00548; EC 2.1.1.13]

The pathway described above: Folate transport and metabolism - Malaciobacter halophilus
KEGG pathway ahs04981
Class: Organismal Systems > Digestive system
